Glycine, serine, alanine, and threonine metabolism in Xanthomonas campestris pv campestris str ATCC 33913
Subsystem of EMBL GEMs Xanthomonas campestris pv campestris str ATCC 33913, a genome-scale metabolic model of Xanthomonas campestris pv campestris str ATCC 33913. It holds 3 reactions and 3 genes.
The model file names no subsystems; reactions are grouped by the subsystem or pathway that their identifiers have in BiGG, VMH, KEGG or MetaCyc, so a group may be only a fragment of its pathway.

1. Glycine C acetyltransferase  irreversible, EC 2.3.1.37
   L-2-Amino-3-oxobutanoate + CoA => Acetyl-CoA + Glycine  (cytosol)
   Genes: NP_636325.1

2. L-allo-Threonine Aldolase, EC 4.1.2.5
   L-Allo-threonine => Acetaldehyde + Glycine  (cytosol)
   Genes: NP_636082.1

3. Threonine aldolase, EC 4.1.2.5
   L-Threonine => Acetaldehyde + Glycine  (cytosol)
   Genes: NP_635854.2 or NP_636082.1

Genes: NP_636325.1, NP_636082.1, NP_635854.2